One subsystem of AGORA2 Neisseria shayeganii 871, a genome-scale metabolic model of Neisseria shayeganii 871, version 2.01: 14 reactions and 18 genes.
Reactions are grouped by the subsystem they have in other AGORA2 strains.

reaction | equation | compartment | EC | gene rule | PMID
aldehyde dehydrogenase (aminoacetaldehyde, nad[c]) | Aminoacetaldehyde + Water + Nicotinamide adenine dinucleotide ⇌ Glycine + 2 proton + Nicotinamide adenine dinucleotide - reduced | cytoplasm | 1.2.1.3 | HMPREF9371_RS07450 or HMPREF9371_RS01620 | -
Acetyl-CoA:carbon-dioxide ligase (ADP-forming) | Acetyl-CoA + Carboxybiotin-carboxyl-carrier protein → Holocarboxylase (biotin covalent bound to Lys residue of apoC) + Malonyl-CoA | cytoplasm | 6.4.1.2 | HMPREF9371_RS01460 and HMPREF9371_RS03335 | -
acetate kinase | Acetate + ATP ⇌ Acetyl phosphate + ADP | cytoplasm | 2.7.2.1 | HMPREF9371_RS04760 | -
phosphotransacetylase | Acetyl-CoA + hydrogenphosphate ⇌ Acetyl phosphate + Coenzyme A | cytoplasm | 2.3.1.8 | HMPREF9371_RS05060 or HMPREF9371_RS09965 | -
2-Oxogluterate synthase | Carbon dioxide + Nicotinamide adenine dinucleotide - reduced + Succinyl-CoA → 2-Oxoglutarate + Coenzyme A + Nicotinamide adenine dinucleotide | cytoplasm | 1.2.4.2, 1.8.1.4, 2.3.1.61 | HMPREF9371_RS02430 or HMPREF9371_RS00410 or HMPREF9371_RS02435 | -
alcohol dehydrogenase (glycerol) | D-Glyceraldehyde + proton + Nicotinamide adenine dinucleotide - reduced ⇌ Glycerol + Nicotinamide adenine dinucleotide | cytoplasm | 1.1.1.1 | HMPREF9371_RS06995 | -
Lactaldehyde Dehydrogenase | Water + (S)-lactaldehyde + Nicotinamide adenine dinucleotide → 2 proton + L-lactate + Nicotinamide adenine dinucleotide - reduced | cytoplasm | 1.2.1.22 | HMPREF9371_RS06600 | -
L-Lactate dehydrogenase, irreversible | 2 Ferricytochrome c + L-lactate → 2 Ferrocytochrome C + 2 proton + Pyruvate | cytoplasm | - | HMPREF9371_RS06425 | -
L-Lactate dehydrogenase (ubiquinone) | L-lactate + Ubiquinone-8 → Pyruvate + Ubiquinol-8 | cytoplasm | 1.1.2.3 | HMPREF9371_RS06425 | -
L-Lactate dehydrogenase (menaquinone) | L-lactate + Menaquinone 8 → Menaquinol 8 + Pyruvate | cytoplasm | 1.1.2.3 | HMPREF9371_RS06425 | -
Malic Enzyme (NADP) | L-malate + Nicotinamide adenine dinucleotide phosphate → Carbon dioxide + Nicotinamide adenine dinucleotide phosphate - reduced + Pyruvate | cytoplasm | 1.1.1.40 | HMPREF9371_RS00990 | -
phosphoenolpyruvate carboxylase, reversible | proton + Oxaloacetate + hydrogenphosphate ⇌ Carbon dioxide + Water + Phosphoenolpyruvate | cytoplasm | 4.1.1.31 | HMPREF9371_RS10250 | -
Hydroxyacylglutathione Hydrolase | Water + (R)-S-lactoylglutathionate(1-) → Reduced glutathione + proton + D-lactate | cytoplasm | 3.1.2.6 | HMPREF9371_RS00785 | -
Lactoylglutathione Lyase | Reduced glutathione + methylglyoxal → (R)-S-lactoylglutathionate(1-) | cytoplasm | 4.4.1.5 | HMPREF9371_RS09370 or HMPREF9371_RS03285 | -

Genes: HMPREF9371_RS07450, HMPREF9371_RS01620, HMPREF9371_RS01460, HMPREF9371_RS03335, HMPREF9371_RS04760, HMPREF9371_RS02430, HMPREF9371_RS00410, HMPREF9371_RS02435, HMPREF9371_RS06995, HMPREF9371_RS00785, HMPREF9371_RS06600, HMPREF9371_RS09370, HMPREF9371_RS03285, HMPREF9371_RS06425, HMPREF9371_RS00990, HMPREF9371_RS10250, HMPREF9371_RS05060, HMPREF9371_RS09965

Subsystem: Pyruvate metabolism